phaeogem Chrysoparadoxa australica: Reactions with no subsystem (part 1 of 13)
Organism: Chrysoparadoxa australica
1429 reactions and 3883 genes.

- prostaglandin E1 + NADP+ <=> 15-dehydro-prostaglandin E1 + NADPH + H+ in the cytosol. (13E)-(15S)-11alpha,15-dihydroxy-9-oxoprost-13-enoate:NADP+, encoded by (C_australica_Contig_458_1_5) or (C_australica_Contig_2_13_3) or (C_australica_Contig_424_4_1 and C_australica_Contig_458_1_5) or (C_australica_Contig_424_4_1).
- GDP-4-dehydro-α-D-rhamnose + NADPH + H+ => GDP-β-L-fucose + NADP+ in the cytosol. GDP-4-keto-6-deoxy-D-mannose-3,5-epimerase-4-reductase, encoded by C_australica_Contig_313_11_1 and C_australica_Contig_3517_2_1.
- GDP-β-L-fucose + a type 4 histo-blood group antigen precursor disaccharide => an H type 4 histo-blood group antigen + GDP + H+ in the cytosol. RXN-18238, encoded by (C_australica_Contig_1076_4_2) or (C_australica_Contig_339_2_6).
- GDP-β-L-fucose + a type 5 histo-blood group antigen precursor disaccharide => an H type 5 histo-blood group antigen + GDP + H+ in the cytosol. RXN-18239, encoded by (C_australica_Contig_1076_4_2) or (C_australica_Contig_339_2_6).
- D-sorbitol + NADP+ <=> keto-L-sorbose + NADPH + H+ in the cytosol. D-glucitol:NADP+ oxidoreductase, encoded by C_australica_Contig_12421_1_1 and C_australica_Contig_19975_1_1.
- L-iditol + NAD+ <=> keto-L-sorbose + NADH + H+ in the cytosol. L-iditol:NAD+ 2-oxidoreductase, encoded by (C_australica_Contig_9990_1_1 and C_australica_Contig_3775_2_1 and C_australica_Contig_15053_1_1 and C_australica_Contig_2876_1_1 and C_australica_Contig_739_7_2 and C_australica_Contig_3836_2_1) or (C_australica_Contig_15053_1_1) or (C_australica_Contig_739_7_2) or (C_australica_Contig_1628_4_1).
- keto-L-sorbose <=> L-sorbopyranose in the cytosol. RXN-14811, no gene assigned.
- androstan-3α,17β-diol + NAD+ => 5-dihydrotestosterone + NADH + H+ in the cytosol. (R)-20-hydroxysteroid dehydrogenase, encoded by (C_australica_Contig_75_16_2 and C_australica_Contig_15459_1_1) or (C_australica_Contig_3231_1_1 and C_australica_Contig_3933_1_1 and C_australica_Contig_10204_1_1 and C_australica_Contig_8597_1_1).
- L-dithiothreitol + vitamin K 2,3-epoxide => oxidized dithiothreitol + 3-hydroxy-2-methyl-3-phytyl-2,3-dihydronaphthoquinone in the cytosol. 3-Hydroxy-2-methyl-3-phytyl-2,3-dihydronaphthoquinone:oxidized-, encoded by C_australica_Contig_22_16_1.
- quinine + dioxygen + a reduced [NADPH-hemoprotein reductase] => 3-hydroxyquinine + H2O + an oxidized [NADPH-hemoprotein reductase] in the cytosol. quinine, NADPH2:oxygen oxidoreductase, encoded by C_australica_Contig_6793_1_1.
- H+ + N,N-dimethylaniline + dioxygen + NADPH => N,N-dimethylaniline-N-oxide + H2O + NADP+ in the cytosol. N,N-dimethylaniline,NADPH:oxygen oxidoreductase(N-oxide-forming), encoded by (C_australica_Contig_481_1_1) or (C_australica_Contig_339_10_1) or (C_australica_Contig_171_16_1) or (C_australica_Contig_15350_1_1 and C_australica_Contig_8972_1_1 and C_australica_Contig_12577_1_1) or (C_australica_Contig_717_2_1) or (C_australica_Contig_296_1_1 and C_australica_Contig_717_2_1) or (C_australica_Contig_281_18_5).
- 4-methylphenol + H2O + 4 an oxidized azurin => 4-hydroxybenzaldehyde + 4 a reduced azurin + 4 H+ in the cytosol. 4-cresol dehydrogenase (hydroxylating), encoded by C_australica_Contig_10963_1_1.
- (1R,2R)-cyclohexa-3,5-diene-1,2-diol + NADP+ <=> catechol + NADPH + H+ in the cytosol. trans-1,2-dihydrobenzene-1,2-diol:NADP+ oxidoreductase, encoded by (C_australica_Contig_163_21_1) or (C_australica_Contig_673_13_1).
- H2O + NAD+ + (2S)-2-{[1-(R)-carboxyethyl]amino}pentanoate <=> H+ + NADH + pyruvate + L-norvaline in the cytosol. (2S)-2-{[1-(R)-carboxyethyl]amino}pentanoate dehydrogenase (NAD+,, encoded by (C_australica_Contig_6638_1_1) or (C_australica_Contig_734_2_3).
- L-alanine + a 2-oxo carboxylate <=> pyruvate + an L-amino acid in the cytosol. alanine-oxo-acid transaminase, encoded by (C_australica_Contig_296_12_2) or (C_australica_Contig_61_11_2) or (C_australica_Contig_16646_1_1).
- D-alanine + 2-oxoglutarate <=> D-glutamate + pyruvate in the cytosol. D-Alanine:2-oxoglutarate aminotransferase, encoded by (C_australica_Contig_59_26_5) or (C_australica_Contig_13458_1_1).
- D-glutamate => 5-oxo-D-proline + H2O in the cytosol. D-Glutamate hydro-lyase (cyclizing), encoded by (C_australica_Contig_595_5_1) or (C_australica_Contig_12704_1_1).
- (R)-4-hydroxy-4-methyl-2-oxoglutarate <=> 2 pyruvate in the cytosol. RXN-12074, encoded by (C_australica_Contig_3100_2_1) or (C_australica_Contig_6814_1_1).
- (R)-2-hydroxyglutarate + pyruvate <=> 2-oxoglutarate + (R)-lactate in the cytosol. RXN-18432, encoded by (C_australica_Contig_7033_1_1 and C_australica_Contig_15864_1_1 and C_australica_Contig_10781_1_1 and C_australica_Contig_729_1_1 and C_australica_Contig_12931_1_1) or (C_australica_Contig_33_13_1).
- phytanoyl-CoA + 2-oxoglutarate + dioxygen => 2-hydroxyphytanoyl-CoA + succinate + CO2 in the cytosol. phytanoyl-CoA, 2-oxoglutarate:oxygen oxidoreductase, encoded by C_australica_Contig_324_15_2.
- succinyl-CoA + 3-hydroxy-3-methylglutarate <=> succinate + (S)-3-hydroxy-3-methylglutaryl-CoA in the cytosol. succinate-hydroxymethylglutarate CoA-transferase, encoded by (C_australica_Contig_16047_1_1) or (C_australica_Contig_5148_1_1) or (C_australica_Contig_9597_1_1).
- malonyl-CoA + 3-hydroxy-3-methylglutarate <=> malonate + (S)-3-hydroxy-3-methylglutaryl-CoA in the cytosol. succinate-hydroxymethylglutarate CoA-transferase, encoded by (C_australica_Contig_16047_1_1) or (C_australica_Contig_5148_1_1) or (C_australica_Contig_9597_1_1).
- succinyl-CoA + (S)-citramalate <=> (3S)-citramalyl-CoA + succinate in the cytosol. Succinyl-CoA:citramalate CoA-transferase, encoded by C_australica_Contig_3581_1_1.
- succinyl-CoA + a 3-oxoacid <=> succinate + a 2,3,4-saturated 3-oxoacyl-CoA in the cytosol. 3-ketoacid CoA-transferase, encoded by C_australica_Contig_4341_1_1.
- succinyl-CoA + citramalate <=> citramalyl-CoA + succinate in the cytosol. RXN-14933, encoded by C_australica_Contig_3581_1_1.
- caldariellaquinone + succinate => caldariellaquinol + fumarate in the cytosol. RXN-15378, encoded by (C_australica_Contig_10202_1_1 and C_australica_Contig_717_4_1) or (C_australica_Contig_14_11_4) or (C_australica_Contig_647_3_1) or (C_australica_Contig_965_9_1) or (C_australica_Contig_647_3_1 and C_australica_Contig_3149_1_1) or (C_australica_Contig_717_4_1) or (C_australica_Contig_2466_2_1 and C_australica_Contig_21579_1_1 and C_australica_Contig_14_11_4) or (C_australica_Contig_10734_1_1 and C_australica_Contig_965_9_1 and C_australica_Contig_5873_1_1 and C_australica_Contig_17857_1_1) or (C_australica_Contig_10734_1_1 and C_australica_Contig_5873_1_1 and C_australica_Contig_17857_1_1) or (C_australica_Contig_21579_1_1) or (C_australica_Contig_7404_2_1) or (C_australica_Contig_3149_1_1) or (C_australica_Contig_2524_4_1).
- fumarate + NADH + H+ => succinate + NAD+ in the cytosol. succinate:NAD+ oxidoreductase, encoded by C_australica_Contig_86_20_3.
- an N6-methyladenine in mRNA + 2-oxoglutarate + dioxygen <=> an adenine in mRNA + formaldehyde + succinate + CO2 in the cytosol. RXN-17811, encoded by (C_australica_Contig_696_2_2) or (C_australica_Contig_1019_4_5).
- dimethylamine + H2O + an oxidized electron-transfer flavoprotein + H+ <=> formaldehyde + methylamine + a reduced electron-transfer flavoprotein in the cytosol. DMADh, encoded by C_australica_Contig_9619_1_1.
- a reduced electron-transfer flavoprotein + ubiquinone-6 => an oxidized electron-transfer flavoprotein + ubiquinol-6 + H+ in the cytosol. 1.5.5.1-RXN-YEAST, encoded by (C_australica_Contig_10678_1_1 and C_australica_Contig_6979_1_1 and C_australica_Contig_12_18_6 and C_australica_Contig_8258_1_1 and C_australica_Contig_21725_1_1) or (C_australica_Contig_268_12_1) or (C_australica_Contig_289_14_1) or (C_australica_Contig_12_18_6 and C_australica_Contig_10678_1_1) or (C_australica_Contig_10678_1_1) or (C_australica_Contig_6979_1_1 and C_australica_Contig_8258_1_1 and C_australica_Contig_21725_1_1) or (C_australica_Contig_289_14_1 and C_australica_Contig_268_12_1) or (C_australica_Contig_311_10_5).
- trimethylamine + H2O + an oxidized electron-transfer flavoprotein + H+ <=> dimethylamine + formaldehyde + a reduced electron-transfer flavoprotein in the cytosol. TMADh, encoded by C_australica_Contig_9619_1_1.
- H2O + N,N-Dimethylformamide <=> dimethylamine + formate in the cytosol. N,N-Dimethylformamide amidohydrolase, encoded by C_australica_Contig_5076_1_1.
- formate + an oxidized hydrogenase => CO2 + a reduced hydrogenase in the cytosol. RXN-12274, encoded by C_australica_Contig_5108_1_1.
- formyl-CoA + succinate <=> formate + succinyl-CoA in the cytosol. RXN-19490, encoded by (C_australica_Contig_16047_1_1) or (C_australica_Contig_9597_1_1) or (C_australica_Contig_5148_1_1) or (C_australica_Contig_3581_1_1).
- a ubiquinone + a reduced electron-transfer flavoprotein => a ubiquinol + an oxidized electron-transfer flavoprotein + H+ in the cytosol. ETF-QO, encoded by (C_australica_Contig_12_18_6 and C_australica_Contig_10678_1_1) or (C_australica_Contig_9386_1_1) or (C_australica_Contig_10678_1_1) or (C_australica_Contig_289_14_1 and C_australica_Contig_268_12_1) or (C_australica_Contig_10678_1_1 and C_australica_Contig_6979_1_1 and C_australica_Contig_12_18_6 and C_australica_Contig_8258_1_1 and C_australica_Contig_21725_1_1) or (C_australica_Contig_289_14_1) or (C_australica_Contig_6979_1_1 and C_australica_Contig_8258_1_1 and C_australica_Contig_21725_1_1) or (C_australica_Contig_268_12_1) or (C_australica_Contig_311_10_5).
- glutaryl-CoA + an oxidized electron-transfer flavoprotein + 2 H+ => crotonyl-CoA + CO2 + a reduced electron-transfer flavoprotein in the cytosol. glutaryl coenzyme A dehydrogenase, encoded by C_australica_Contig_581_8_1.
- an oxidized electron-transfer flavoprotein + H+ + N,N-dimethylglycine + H2O => sarcosine + formaldehyde + a reduced electron-transfer flavoprotein in the cytosol. N,N-dimethylglycine oxidase, encoded by (C_australica_Contig_3370_1_1) or (C_australica_Contig_3914_2_1 and C_australica_Contig_3914_1_1) or (C_australica_Contig_7144_1_1) or (C_australica_Contig_10403_1_1).
- norfuraneol + formaldehyde => 4-hydroxy-5-methyl-2-methylene-3(2H)-furanone + H2O in the cytosol. RXN-9559, no gene assigned.
- 2 S-adenosyl-L-methionine + sarcosine => 2 S-adenosyl-L-homocysteine + glycine betaine + 2 H+ in the cytosol. RXN-13405, encoded by (C_australica_Contig_127_14_1) or (C_australica_Contig_37_7_3) or (C_australica_Contig_15338_1_1).
- S-adenosyl-L-methionine + a [protein]-L-arginine <=> S-adenosyl-L-homocysteine + a [protein]-Nω-methyl-L-arginine + H+ in the cytosol. protein-arginine omega-N monomethyltransferase, encoded by (C_australica_Contig_451_1_3) or (C_australica_Contig_1096_5_2) or (C_australica_Contig_844_1_5) or (C_australica_Contig_15_6_1) or (C_australica_Contig_740_6_2) or (C_australica_Contig_79_30_18) or (C_australica_Contig_185_11_1) or (C_australica_Contig_126_10_1) or (C_australica_Contig_130_6_1 and C_australica_Contig_130_8_1) or (C_australica_Contig_1602_2_1 and C_australica_Contig_62_11_1 and C_australica_Contig_62_13_1) or (C_australica_Contig_119_20_1) or (C_australica_Contig_110_4_1).
- S-adenosyl-L-homocysteine + H2O + H+ => ammonium + S-inosyl-L-homocysteine in the cytosol. S-Adenosyl-L-homocysteine aminohydrolase, encoded by (C_australica_Contig_4185_1_1 and C_australica_Contig_7802_1_1) or (C_australica_Contig_8408_1_1) or (C_australica_Contig_2757_1_1).
- sarcosine + H2O + dioxygen => glyoxylate + methylamine + hydrogen peroxide in the cytosol. sarcosine:oxygen oxidoreductase (deaminating), encoded by (C_australica_Contig_14950_1_1 and C_australica_Contig_15091_1_1) or (C_australica_Contig_6738_1_1) or (C_australica_Contig_1202_3_2) or (C_australica_Contig_13907_1_1) or (C_australica_Contig_19204_1_1).
- H+ + 2-oxoglutarate + glyoxylate => CO2 + 2-hydroxy-3-oxoadipate in the cytosol. 2-Hydroxy-3-oxoadipate glyoxylate-lyase (carboxylating), encoded by (C_australica_Contig_3959_1_1) or (C_australica_Contig_33_19_2).
- (3S)-3-hydroxy-D-aspartate <=> glycine + glyoxylate in the cytosol. 3-hydroxy-D-aspartate aldolase, encoded by C_australica_Contig_3013_1_1.
- H+ + glyoxylate + ammonium + NADH => glycine + H2O + NAD+ in the cytosol. glycine dehydrogenase, encoded by (C_australica_Contig_12261_1_1 and C_australica_Contig_19812_1_1 and C_australica_Contig_14272_1_1 and C_australica_Contig_3383_1_1 and C_australica_Contig_2100_1_1) or (C_australica_Contig_12261_1_1 and C_australica_Contig_19812_1_1 and C_australica_Contig_14272_1_1 and C_australica_Contig_3383_1_1 and C_australica_Contig_2100_1_1 and C_australica_Contig_167_18_2).
- L-allo-threonine <=> glycine + acetaldehyde in the cytosol. L-Allothreonine acetaldehyde-lyase, encoded by (C_australica_Contig_940_8_4) or (C_australica_Contig_492_2_1) or (C_australica_Contig_15301_1_1 and C_australica_Contig_940_8_4 and C_australica_Contig_492_2_1) or (C_australica_Contig_15301_1_1).
- (S)-ureidoglycine + glyoxylate <=> N-carbamoyl-2-oxoglycine + glycine in the cytosol. RXN-11141, encoded by C_australica_Contig_7322_1_1.
- (3R)-3-hydroxy-D-aspartate <=> glycine + glyoxylate in the cytosol. 3-hydroxy-D-aspartate aldolase, encoded by C_australica_Contig_3013_1_1.
- glyoxylate + dioxygen + H2O => oxalate + hydrogen peroxide + H+ in the cytosol. Glyoxylate:oxygen oxidoreductase, encoded by C_australica_Contig_1339_1_2.
- acetyl-CoA + oxalate <=> oxalyl-CoA + acetate in the cytosol. acetyl-CoA:oxalate CoA-transferase, encoded by (C_australica_Contig_16047_1_1) or (C_australica_Contig_14288_1_1).
- acetyl-CoA + citrate <=> acetate + (3S)-citryl-CoA in the cytosol. Acetyl-CoA:citrate CoA-transferase, encoded by (C_australica_Contig_12553_1_1) or (C_australica_Contig_3791_2_1).
- acetic acid <=> acetate + H+ in the cytosol. RXN-22319, no gene assigned.
- N,N'-diacetylchitobiose 6'-phosphate + H2O <=> N-monoacetylchitobiose 6'-phosphate + acetate in the cytosol. chitooligosaccharide deacetylase, encoded by C_australica_Contig_21786_1_1.
- glyoxylate + NADPH + H+ => glycolate + NADP+ in the cytosol. Glycolate:NADP+ oxidoreductase, encoded by (C_australica_Contig_770_3_1 and C_australica_Contig_2506_1_1) or (C_australica_Contig_770_3_1) or (C_australica_Contig_1120_3_6) or (C_australica_Contig_2506_1_1).
- H2O + a haloacetate <=> glycolate + a halide anion + H+ in the cytosol. haloacetate dehalogenase, encoded by C_australica_Contig_14013_1_1.
- glycolate + an electron-transfer quinone => an electron-transfer quinol + glyoxylate in the cytosol. glycolate dehydrogenase, encoded by (C_australica_Contig_20750_1_1) or (C_australica_Contig_15418_1_1) or (C_australica_Contig_4212_1_1) or (C_australica_Contig_1520_3_3).
- an electron-transfer quinol [cytosol] + 2 an oxidized c-type cytochrome [extracellular] => an electron-transfer quinone [cytosol] + 2 H+ [cytosol] + 2 a reduced c-type cytochrome [extracellular]. RXN-15816, encoded by (C_australica_Contig_1024_1_1) or (C_australica_Contig_65_34_1) or (C_australica_Contig_431_10_2) or (C_australica_Contig_1765_3_1) or (C_australica_Contig_16_15_1) or (C_australica_Contig_13695_1_1) or (C_australica_Contig_465_11_2).
- H+ + an electron-transfer quinone + NADH => an electron-transfer quinol + NAD+ in the cytosol. DPNH diaphorase, encoded by (C_australica_Contig_896_1_16) or (C_australica_Contig_321_9_5) or (C_australica_Contig_706_5_2) or (C_australica_Contig_123_6_1).
- 2 an electron-transfer quinol [cytosol] + 4 H+ [cytosol] + dioxygen [cytosol] => 2 an electron-transfer quinone [cytosol] + 4 H+ [extracellular] + 2 H2O [cytosol]. RXN-20992, encoded by C_australica_Contig_9820_1_1.
- an electron-transfer quinone [cytosol] + 2 H+ [cytosol] + D-glucopyranose [extracellular] => an electron-transfer quinol [cytosol] + D-glucono-1,5-lactone [extracellular] + 2 H+ [extracellular]. D-glucose:(acceptor) 1-oxidoreductase, encoded by C_australica_Contig_737_3_2.
- an electron-transfer quinone + NAD(P)H + H+ => an electron-transfer quinol + NAD(P)+ in the cytosol. NAD(P)H dehydrogenase (quinone), encoded by (C_australica_Contig_12934_2_1) or (C_australica_Contig_7452_1_1) or (C_australica_Contig_344_11_1) or (C_australica_Contig_9386_1_1).
- 3β-hydroxy-4β-methyl-5α-cholest-7-ene-4α-carboxylate + NAD(P)+ => 4α-methyl-5α-cholest-7-en-3-one + CO2 + NAD(P)H in the cytosol. 3beta-hydroxy-4beta-methyl-5alpha-cholest-7-ene-4alpha-, encoded by (C_australica_Contig_859_8_1) or (C_australica_Contig_7146_1_1) or (C_australica_Contig_651_2_1 and C_australica_Contig_7146_1_1).
- a protein with a disulfide bond + NAD(P)H + H+ => a protein with reduced L-cysteine residues + NAD(P)+ in the cytosol. NAD(P)H2:protein-disulfide oxidoreductase, encoded by (C_australica_Contig_221_13_4) or (C_australica_Contig_1626_2_1) or (C_australica_Contig_42_3_2) or (C_australica_Contig_1015_1_1) or (C_australica_Contig_202_12_1) or (C_australica_Contig_52_14_2) or (C_australica_Contig_219_17_1) or (C_australica_Contig_353_21_1) or (C_australica_Contig_1324_2_9) or (C_australica_Contig_710_8_1) or (C_australica_Contig_1152_1_1) or (C_australica_Contig_346_2_2) or (C_australica_Contig_623_19_1).
- D-glyceraldehyde 3-phosphate + phosphate + NAD(P)+ <=> 3-phospho-D-glyceroyl phosphate + NAD(P)H + H+ in the cytosol. D-Glyceraldehyde-3-phosphate:NAD+ oxidoreductase(phosphorylating), encoded by (C_australica_Contig_2097_3_1) or (C_australica_Contig_5612_1_1 and C_australica_Contig_2998_1_1 and C_australica_Contig_7185_1_1) or (C_australica_Contig_5612_1_1 and C_australica_Contig_2097_3_1 and C_australica_Contig_2998_1_1 and C_australica_Contig_7185_1_1) or (C_australica_Contig_566_10_1) or (C_australica_Contig_256_8_2).
- a 5,10-methylenetetrahydrofolate + a uracil54 in tRNA + NAD(P)H + H+ => a tetrahydrofolate + a 5-methyluracil54 in tRNA + NAD(P)+ in the cytosol. 5,10-methylenetetrahydrofolate:tRNA (uracil-5-)-methyl-transferase, encoded by C_australica_Contig_3496_1_1.
- D-glucopyranose + NAD(P)+ <=> D-glucono-1,5-lactone + NAD(P)H + H+ in the cytosol. beta-D-Glucose:NAD+ 1-oxoreductase, encoded by (C_australica_Contig_767_2_3) or (C_australica_Contig_21621_1_1).
- nitrate + NAD(P)H + H+ => nitrite + H2O + NAD(P)+ in the cytosol. NADH:nitrate oxidoreductase, encoded by (C_australica_Contig_68_12_1) or (C_australica_Contig_3_24_1) or (C_australica_Contig_146_19_1).
- shikimate + NAD(P)+ => 3-dehydroshikimate + NAD(P)H + H+ in the cytosol. shikimate:NAD+ 3-oxidoreductase, encoded by C_australica_Contig_227_14_2.
- 2 nitric oxide + 2 dioxygen + NAD(P)H => 2 nitrate + NAD(P)+ + H+ in the cytosol. nitric oxide, NAD(P)H2:oxygen oxidoreductase, encoded by (C_australica_Contig_54_26_1) or (C_australica_Contig_1200_7_10) or (C_australica_Contig_1125_3_1) or (C_australica_Contig_54_27_2) or (C_australica_Contig_303_9_1) or (C_australica_Contig_3199_1_1) or (C_australica_Contig_1412_1_1 and C_australica_Contig_1118_4_1) or (C_australica_Contig_578_1_3).
- D-glucopyranose 6-phosphate + NAD(P)+ => 6-phospho D-glucono-1,5-lactone + NAD(P)H + H+ in the cytosol. RXN-14819, encoded by (C_australica_Contig_149_21_4) or (C_australica_Contig_410_7_6) or (C_australica_Contig_441_4_2) or (C_australica_Contig_767_2_3).
- NAD(P)H + H+ + dioxygen => NAD(P)+ + hydrogen peroxide in the cytosol. NAD(P)H oxidase H2O2-forming, encoded by (C_australica_Contig_1251_8_1) or (C_australica_Contig_68_12_1) or (C_australica_Contig_1489_1_1) or (C_australica_Contig_268_12_1) or (C_australica_Contig_289_14_1) or (C_australica_Contig_330_5_3) or (C_australica_Contig_1251_8_1 and C_australica_Contig_1489_1_1) or (C_australica_Contig_289_14_1 and C_australica_Contig_268_12_1) or (C_australica_Contig_391_11_2) or (C_australica_Contig_523_7_6) or (C_australica_Contig_180_18_1 and C_australica_Contig_1_22_1 and C_australica_Contig_367_8_2 and C_australica_Contig_675_1_1 and C_australica_Contig_147_13_1) or (C_australica_Contig_562_10_1) or (C_australica_Contig_5_6_1).
- 3-hydroxypropanal + NAD(P)+ + H2O => 3-hydroxypropanoate + NAD(P)H + 2 H+ in the cytosol. RXN0-5455, encoded by C_australica_Contig_18246_1_1.
- an alk-2-enal + NAD(P)H + H+ => a 1-alkanal + NAD(P)+ in the cytosol. 2-alkenal reductase, encoded by (C_australica_Contig_85_18_1) or (C_australica_Contig_10815_1_1).
- a 1-alkanal + NADP+ <=> an alk-2-enal + NADPH + H+ in the cytosol. RXN-14535, encoded by C_australica_Contig_10815_1_1.
- riboflavin + NAD(P)H + 2 H+ => reduced riboflavin + NAD(P)+ in the cytosol. reduced-riboflavin:NADP+ oxidoreductase, encoded by C_australica_Contig_1298_4_2.
- NAD(P)H + H+ + a uracil16 in tRNA => a 5,6-dihydrouracil16 in tRNA + NAD(P)+ in the cytosol. Dus1p, encoded by (C_australica_Contig_2234_1_2) or (C_australica_Contig_156_7_1) or (C_australica_Contig_1214_4_3) or (C_australica_Contig_624_3_1) or (C_australica_Contig_2198_1_1) or (C_australica_Contig_4028_1_1).
- a uracil17 in tRNA + NAD(P)H + H+ => a 5,6-dihydrouracil17 in tRNA + NAD(P)+ in the cytosol. Dus1p, encoded by (C_australica_Contig_2234_1_2) or (C_australica_Contig_624_3_1) or (C_australica_Contig_1214_4_3) or (C_australica_Contig_2198_1_1) or (C_australica_Contig_156_7_1) or (C_australica_Contig_4028_1_1).
- a uracil47 in tRNA + NAD(P)H + H+ => a 5,6-dihydrouracil47 in tRNA + NAD(P)+ in the cytosol. Dus3p, encoded by (C_australica_Contig_287_5_1) or (C_australica_Contig_232_13_4) or (C_australica_Contig_1748_2_1 and C_australica_Contig_9969_1_1) or (C_australica_Contig_45_11_2).
- a uracil20a in tRNA + NAD(P)H + H+ => a 5,6-dihydrouracil20a in tRNA + NAD(P)+ in the cytosol. Dus4p, encoded by C_australica_Contig_2198_1_1.
- a uracil20b in tRNA + NAD(P)H + H+ => a 5,6-dihydrouracil20b in tRNA + NAD(P)+ in the cytosol. Dus4p, encoded by C_australica_Contig_2198_1_1.
- 2 (2E,6E)-farnesyl diphosphate + NAD(P)H + H+ => squalene + 2 diphosphate + NAD(P)+ in the cytosol. Squalene synthase, encoded by (C_australica_Contig_833_1_1) or (C_australica_Contig_415_6_1).
- (6R)-L-erythro-6,7-dihydrobiopterin + NAD(P)H + H+ => (6R)-L-erythro-5,6,7,8-tetrahydrobiopterin + NAD(P)+ in the cytosol. RXN-14245, encoded by C_australica_Contig_828_5_2.
- (6R)-L-erythro-5,6,7,8-tetrahydrobiopterin + 2 NADP+ <=> L-erythro-biopterin + 2 NADPH + 2 H+ in the cytosol. 5,6,7,8-Tetrahydrobiopterin:NADP+ oxidoreductase, encoded by C_australica_Contig_2380_3_1.
- aurachin C + dioxygen + NAD(P)H + H+ => 4-hydroxy-2-methyl-3-oxo-4-farnesyl-3,4-dihydroquinoline-1-oxide + NAD(P)+ + H2O in the cytosol. RXN-17335, encoded by (C_australica_Contig_131_19_7) or (C_australica_Contig_16219_1_1) or (C_australica_Contig_347_16_1) or (C_australica_Contig_7277_1_1).
- aurachin B + NAD+ + H2O <=> 4-hydroxy-2-methyl-3-oxo-4-farnesyl-3,4-dihydroquinoline-1-oxide + NADH + H+ in the cytosol. RXN-17420, encoded by C_australica_Contig_859_7_1.
- biliverdin-IX β + NAD(P)H + H+ => bilirubin-IX β + NAD(P)+ in the cytosol. RXN-18345, encoded by C_australica_Contig_1298_4_2.
- (3R,5S)-3-hydroxy-1-pyrroline-5-carboxylate + 2 H+ + NAD(P)H => trans-4-hydroxy-L-proline + NAD(P)+ in the cytosol. RXN66-546, encoded by (C_australica_Contig_1003_4_1) or (C_australica_Contig_622_5_2) or (C_australica_Contig_17986_1_1) or (C_australica_Contig_15310_1_1) or (C_australica_Contig_5652_2_1) or (C_australica_Contig_351_2_1) or (C_australica_Contig_9325_1_1).
- menaquinol-9 [cytosol] + nitrate [cytosol] + 2 H+ [cytosol] => menaquinone-9 [cytosol] + 2 H+ [extracellular] + nitrite [cytosol] + H2O [cytosol]. RXN-21815, encoded by (C_australica_Contig_6053_1_1) or (C_australica_Contig_4680_1_1) or (C_australica_Contig_12635_1_1) or (C_australica_Contig_5268_1_1).
- menaquinone-9 + succinate => menaquinol-9 + fumarate in the cytosol. RXN-21393, encoded by (C_australica_Contig_10202_1_1 and C_australica_Contig_717_4_1) or (C_australica_Contig_14_11_4) or (C_australica_Contig_965_9_1) or (C_australica_Contig_2466_2_1 and C_australica_Contig_21579_1_1 and C_australica_Contig_14_11_4) or (C_australica_Contig_717_4_1) or (C_australica_Contig_647_3_1) or (C_australica_Contig_647_3_1 and C_australica_Contig_3149_1_1) or (C_australica_Contig_3149_1_1) or (C_australica_Contig_10734_1_1 and C_australica_Contig_965_9_1 and C_australica_Contig_5873_1_1 and C_australica_Contig_17857_1_1) or (C_australica_Contig_21579_1_1) or (C_australica_Contig_10734_1_1 and C_australica_Contig_5873_1_1 and C_australica_Contig_17857_1_1) or (C_australica_Contig_7404_2_1) or (C_australica_Contig_2524_4_1).
- 2 menaquinol-9 [cytosol] + 4 H+ [cytosol] + dioxygen [cytosol] => 2 menaquinone-9 [cytosol] + 4 H+ [extracellular] + 2 H2O [cytosol]. RXN-21392, encoded by C_australica_Contig_9820_1_1.
- menaquinone-9 + sn-glycerol 3-phosphate => menaquinol-9 + glycerone phosphate in the cytosol. RXN-21405, encoded by (C_australica_Contig_5053_1_1) or (C_australica_Contig_157_1_1) or (C_australica_Contig_157_1_1 and C_australica_Contig_17052_1_1 and C_australica_Contig_5053_1_1) or (C_australica_Contig_945_2_1) or (C_australica_Contig_17052_1_1 and C_australica_Contig_5053_1_1) or (C_australica_Contig_202_1_1 and C_australica_Contig_8303_1_1) or (C_australica_Contig_2766_1_1).
- glycerone phosphate => methylglyoxal + phosphate in the cytosol. Glycerone-phosphate phospho-lyase, encoded by C_australica_Contig_11549_1_1.
- methylglyoxal + H2O => (R)-lactate + H+ in the cytosol. glyoxalase III, encoded by (C_australica_Contig_581_6_4) or (C_australica_Contig_552_4_2 and C_australica_Contig_421_8_1) or (C_australica_Contig_4683_1_1 and C_australica_Contig_19042_1_1).
- (S)-lactate <=> (R)-lactate in the cytosol. LacR, encoded by C_australica_Contig_464_3_1.
- (R)-lactate + H+ <=> (R)-lactic acid in the cytosol. RXN-22604, no gene assigned.
- (R)-lactic acid <=> (S)-lactic acid in the cytosol. LacR, no gene assigned.
- methylglyoxal + dioxygen + H2O => pyruvate + hydrogen peroxide + H+ in the cytosol. RXN-17510, encoded by (C_australica_Contig_472_10_1 and C_australica_Contig_1523_2_1) or (C_australica_Contig_1825_1_2) or (C_australica_Contig_1523_2_1).
- methylglyoxal + a [protein]-L-arginine => an Nω-(1-hydroxy-2-oxopropyl)-[protein]-L-arginine in the cytosol. RXN-17629, no gene assigned.
- H2O + an Nω-(1-hydroxy-2-oxopropyl)-[protein]-L-arginine => a [protein]-L-arginine + (R)-lactate + H+ in the cytosol. RXN-17630, encoded by (C_australica_Contig_581_6_4) or (C_australica_Contig_68_1_3) or (C_australica_Contig_4683_1_1 and C_australica_Contig_19042_1_1) or (C_australica_Contig_552_4_2 and C_australica_Contig_421_8_1).
- 2 S-adenosyl-L-methionine + a [protein]-L-arginine => 2 S-adenosyl-L-homocysteine + a [protein]-Nω,N'ω-dimethyl-L-arginine + 2 H+ in the cytosol. RXN-17120, encoded by (C_australica_Contig_79_30_18) or (C_australica_Contig_50_24_1) or (C_australica_Contig_559_21_1) or (C_australica_Contig_1096_5_2) or (C_australica_Contig_955_2_1) or (C_australica_Contig_451_1_3) or (C_australica_Contig_130_6_1 and C_australica_Contig_130_8_1) or (C_australica_Contig_130_6_1) or (C_australica_Contig_15_6_1) or (C_australica_Contig_270_9_1) or (C_australica_Contig_130_8_1) or (C_australica_Contig_448_7_2).
- 2 S-adenosyl-L-methionine + a [protein]-L-arginine => 2 S-adenosyl-L-homocysteine + a [protein]-Nω,Nω-dimethyl-L-arginine + 2 H+ in the cytosol. RXN-17121, encoded by (C_australica_Contig_15_6_1) or (C_australica_Contig_740_6_2) or (C_australica_Contig_1096_5_2) or (C_australica_Contig_451_1_3) or (C_australica_Contig_270_9_1) or (C_australica_Contig_130_6_1 and C_australica_Contig_130_8_1) or (C_australica_Contig_126_10_1) or (C_australica_Contig_844_1_5).
- an Nω-(1-hydroxy-2-oxopropyl)-[protein]-L-arginine => a [protein]-L-lysine-N-2-(4,5-dihydro-4-methyl-1H-imidazol-4,5-diol) + H+ in the cytosol. RXN-17635, no gene assigned.
- a [protein]-L-lysine-N-2-(4,5-dihydro-4-methyl-1H-imidazol-4,5-diol) => a [protein]-L-lysine-N-2-(4,5-dihydro-4-methyl-1H-imidazol-5-one) + H2O in the cytosol. RXN-17636, no gene assigned.
- methylglyoxal + a [protein]-L-lysine => an N6-(1-hydroxy-2-oxopropyl)-[protein]-L-lysine + H+ in the cytosol. RXN-17631, no gene assigned.
- an N6-(1-hydroxy-2-oxopropyl)-[protein]-L-lysine + H2O => a [protein]-L-lysine + (R)-lactate in the cytosol. RXN-17632, encoded by (C_australica_Contig_581_6_4) or (C_australica_Contig_552_4_2 and C_australica_Contig_421_8_1) or (C_australica_Contig_68_1_3) or (C_australica_Contig_4683_1_1 and C_australica_Contig_19042_1_1).
- a [protein]-L-glutamine + a [protein]-L-lysine => a protein with an N6-(γ-glutamyl)-L-lysine crosslink + ammonium in the cytosol. 2.3.2.13-RXN, encoded by (C_australica_Contig_1183_2_2 and C_australica_Contig_367_9_1) or (C_australica_Contig_78_18_1).
- an [E2 ubiquitin-conjugating enzyme]-S-ubiquitinyl-L-cysteine + a [protein]-L-lysine => an [E2 ubiquitin-conjugating enzyme]-L-cysteine + a [protein]-N6-monoubiquitinyl-L-lysine + H+ in the cytosol. RXN-19355, encoded by (C_australica_Contig_2445_2_2) or (C_australica_Contig_197_16_10) or (C_australica_Contig_580_3_2) or (C_australica_Contig_211_11_2) or (C_australica_Contig_32_16_2) or (C_australica_Contig_2445_2_2 and C_australica_Contig_154_22_2) or (C_australica_Contig_211_11_2 and C_australica_Contig_249_3_2) or (C_australica_Contig_705_10_1) or (C_australica_Contig_249_3_2) or (C_australica_Contig_1854_1_2) or (C_australica_Contig_227_2_1 and C_australica_Contig_36_1_45) or (C_australica_Contig_961_8_2).
- a [protein]-N6-monoubiquitinyl-L-lysine + H2O => a [protein]-L-lysine + a [ubiquitin] C-terminal glycine in the cytosol. cysteine-type deubiquitinase, encoded by (C_australica_Contig_27_16_1) or (C_australica_Contig_743_12_1 and C_australica_Contig_743_11_1) or (C_australica_Contig_534_9_1) or (C_australica_Contig_1289_2_1) or (C_australica_Contig_268_19_1) or (C_australica_Contig_1154_2_1) or (C_australica_Contig_514_12_1) or (C_australica_Contig_732_6_1 and C_australica_Contig_149_8_3) or (C_australica_Contig_398_1_5) or (C_australica_Contig_287_14_1) or (C_australica_Contig_320_6_2) or (C_australica_Contig_197_14_1) or (C_australica_Contig_134_6_1) or (C_australica_Contig_1000_7_6) or (C_australica_Contig_33_11_3) or (C_australica_Contig_468_17_1) or (C_australica_Contig_452_7_1) or (C_australica_Contig_213_17_1) or (C_australica_Contig_63_16_1) or (C_australica_Contig_525_6_1) or (C_australica_Contig_457_13_4) or (C_australica_Contig_1307_2_2) or (C_australica_Contig_115_6_1) or (C_australica_Contig_602_2_1) or (C_australica_Contig_99_17_3) or (C_australica_Contig_958_1_1) or (C_australica_Contig_489_9_1) or (C_australica_Contig_330_8_1) or (C_australica_Contig_71_27_2) or (C_australica_Contig_330_3_1) or (C_australica_Contig_87_13_3) or (C_australica_Contig_661_3_6) or (C_australica_Contig_1902_1_1) or (C_australica_Contig_436_5_1) or (C_australica_Contig_336_6_3) or (C_australica_Contig_2063_2_1) or (C_australica_Contig_436_6_1) or (C_australica_Contig_436_3_1) or (C_australica_Contig_1204_3_2) or (C_australica_Contig_333_8_1) or (C_australica_Contig_2332_1_1) or (C_australica_Contig_365_8_1) or (C_australica_Contig_185_11_1) or (C_australica_Contig_27_15_1) or (C_australica_Contig_12_30_1) or (C_australica_Contig_27_14_4) or (C_australica_Contig_1518_1_1) or (C_australica_Contig_1456_3_1) or (C_australica_Contig_167_23_4) or (C_australica_Contig_1025_3_3) or (C_australica_Contig_436_4_1) or (C_australica_Contig_123_21_1) or (C_australica_Contig_239_12_3) or (C_australica_Contig_56_25_1) or (C_australica_Contig_11353_1_1) or (C_australica_Contig_866_10_1) or (C_australica_Contig_1036_4_4) or (C_australica_Contig_1228_1_7) or (C_australica_Contig_1051_4_3) or (C_australica_Contig_368_4_17) or (C_australica_Contig_922_11_2) or (C_australica_Contig_638_6_2) or (C_australica_Contig_268_20_1) or (C_australica_Contig_770_1_2) or (C_australica_Contig_59_1_1) or (C_australica_Contig_967_2_1) or (C_australica_Contig_304_3_1) or (C_australica_Contig_827_4_2) or (C_australica_Contig_33_11_19) or (C_australica_Contig_115_5_1).
- methylglyoxal + a [protein]-L-cysteine => an S-(1-hydroxy-2-oxopropyl)-[protein]-L-cysteine in the cytosol. RXN-17633, no gene assigned.
- an S-(1-hydroxy-2-oxopropyl)-[protein]-L-cysteine + H2O => a [protein]-L-cysteine + (R)-lactate + H+ in the cytosol. RXN-17634, encoded by (C_australica_Contig_581_6_4) or (C_australica_Contig_552_4_2 and C_australica_Contig_421_8_1) or (C_australica_Contig_68_1_3) or (C_australica_Contig_4683_1_1 and C_australica_Contig_19042_1_1).
- an O6-methylguanine in DNA + a [protein]-L-cysteine => a guanine in DNA + a [protein]-S-methyl-L-cysteine in the cytosol. 6-O-methylguanine-DNA methyltransferase, encoded by (C_australica_Contig_3556_2_1 and C_australica_Contig_10453_1_1) or (C_australica_Contig_19614_1_1) or (C_australica_Contig_370_12_2).
- palmitoyl-CoA + a [protein]-L-cysteine => a [protein]-S-palmitoyl-L-cysteine + coenzyme A in the cytosol. RXN-14554, encoded by (C_australica_Contig_121_9_1) or (C_australica_Contig_159_2_2) or (C_australica_Contig_1265_2_2) or (C_australica_Contig_310_4_1) or (C_australica_Contig_255_10_1) or (C_australica_Contig_132_7_1) or (C_australica_Contig_1564_4_1) or (C_australica_Contig_1077_5_2) or (C_australica_Contig_117_24_1) or (C_australica_Contig_534_17_2) or (C_australica_Contig_600_7_1) or (C_australica_Contig_2022_1_1) or (C_australica_Contig_230_9_2) or (C_australica_Contig_320_1_1) or (C_australica_Contig_557_3_1 and C_australica_Contig_298_8_1).
- an O4-methylthymine in DNA + a [protein]-L-cysteine => a thymine in DNA + a [protein]-S-methyl-L-cysteine in the cytosol. RXN-17824, encoded by (C_australica_Contig_3556_2_1 and C_australica_Contig_10453_1_1) or (C_australica_Contig_19614_1_1) or (C_australica_Contig_370_12_2).
- D-sedoheptulose 1-phosphate <=> glycerone phosphate + D-erythrose in the cytosol. RXN-19916, encoded by (C_australica_Contig_226_12_1) or (C_australica_Contig_310_4_1) or (C_australica_Contig_320_11_2) or (C_australica_Contig_436_9_2) or (C_australica_Contig_179_10_4) or (C_australica_Contig_415_6_1) or (C_australica_Contig_266_9_3) or (C_australica_Contig_4204_2_1) or (C_australica_Contig_14434_1_1) or (C_australica_Contig_1083_1_5) or (C_australica_Contig_433_5_3) or (C_australica_Contig_20544_1_1).
- menaquinone-9 [cytosol] + 5 H+ [cytosol] + NADH [cytosol] => 4 H+ [extracellular] + menaquinol-9 [cytosol] + NAD+ [cytosol]. RXN-21415, encoded by (C_australica_Contig_321_9_5) or (C_australica_Contig_829_8_1) or (C_australica_Contig_838_3_1) or (C_australica_Contig_13063_1_1 and C_australica_Contig_2152_2_1 and C_australica_Contig_791_3_1) or (C_australica_Contig_1256_3_2) or (C_australica_Contig_114_18_3 and C_australica_Contig_375_9_6) or (C_australica_Contig_199_17_1 and C_australica_Contig_20500_1_1) or (C_australica_Contig_4976_1_1 and C_australica_Contig_886_7_1) or (C_australica_Contig_55_22_2) or (C_australica_Contig_772_9_1) or (C_australica_Contig_896_1_16) or (C_australica_Contig_136_6_13) or (C_australica_Contig_1284_8_2) or (C_australica_Contig_338_3_2) or (C_australica_Contig_470_4_2) or (C_australica_Contig_22_19_1 and C_australica_Contig_6448_1_1) or (C_australica_Contig_134_10_1) or (C_australica_Contig_123_6_1) or (C_australica_Contig_143_31_1) or (C_australica_Contig_531_22_1) or (C_australica_Contig_531_4_1) or (C_australica_Contig_14046_1_1 and C_australica_Contig_6153_1_1 and C_australica_Contig_531_27_1) or (C_australica_Contig_14426_2_1) or (C_australica_Contig_6448_1_1) or (C_australica_Contig_19432_1_1) or (C_australica_Contig_531_10_1) or (C_australica_Contig_791_3_1) or (C_australica_Contig_787_8_1) or (C_australica_Contig_64_5_1) or (C_australica_Contig_14426_2_1 and C_australica_Contig_787_8_1) or (C_australica_Contig_6828_1_1) or (C_australica_Contig_20500_1_1) or (C_australica_Contig_531_2_1) or (C_australica_Contig_432_10_2) or (C_australica_Contig_2152_3_1) or (C_australica_Contig_5108_1_1) or (C_australica_Contig_706_5_2) or (C_australica_Contig_11021_1_1) or (C_australica_Contig_14046_1_1 and C_australica_Contig_6153_1_1) or (C_australica_Contig_3028_1_1) or (C_australica_Contig_13063_1_1 and C_australica_Contig_2152_2_1) or (C_australica_Contig_1175_7_1) or (C_australica_Contig_6153_1_1) or (C_australica_Contig_5220_1_1) or (C_australica_Contig_4976_1_1) or (C_australica_Contig_3028_2_1 and C_australica_Contig_17842_1_1 and C_australica_Contig_8218_1_1) or (C_australica_Contig_9833_1_1) or (C_australica_Contig_902_4_1) or (C_australica_Contig_4253_1_1) or (C_australica_Contig_20468_1_1) or (C_australica_Contig_3028_2_1) or (C_australica_Contig_17842_1_1 and C_australica_Contig_8218_1_1) or (C_australica_Contig_15578_1_1) or (C_australica_Contig_9272_2_1) or (C_australica_Contig_6473_1_1) or (C_australica_Contig_9483_2_1) or (C_australica_Contig_6608_1_1) or (C_australica_Contig_8763_1_1) or (C_australica_Contig_13759_1_1).